A KEGG organism pathway
Organism: Rhizobium johnstonii (Prokaryotes > Bacteria > Alphaproteobacteria > Rhizobium)
Projected from a reference pathway through KEGG orthologs, so not all of it need apply to this organism.

[Reaction sequence 1 (genes listed for only part of it)]
1. L-Glutamate => 4-Aminobutanoate. Reaction R00261. No gene is listed for this step.
2. 4-Aminobutanoate <=> Succinate semialdehyde. 4-Aminobutanoate + 2-Oxoglutarate <=> Succinate semialdehyde + L-Glutamate (R01648, EC 2.6.1.19). Catalysed by 4-aminobutyrate aminotransferase: goaG (RL0102).
3. Succinate semialdehyde => Succinate. Succinate semialdehyde + NAD+ + H2O <=> Succinate + NADH + H+ (R00713, EC 1.2.1.16). Catalysed by succinate-semialdehyde dehydrogenase / glutarate-semialdehyde dehydrogenase: gabD1 (pRL100134), gabD4 (pRL100252), gabD3 (pRL120603), gabD5 (pRL120628), gabD2 (RL0101), pRL110161. Alternatively: Succinate semialdehyde + NADP+ + H2O <=> Succinate + NADPH + H+ (R00714, EC 1.2.1.16, 1.2.1.79). Catalysed by succinate-semialdehyde dehydrogenase / glutarate-semialdehyde dehydrogenase: gabD1, gabD4, gabD3, gabD5, gabD2, pRL110161.

[Reaction sequence 2 (genes listed for only part of it)]
1. Acetyl-CoA <=> Acetoacetyl-CoA. 2 Acetyl-CoA <=> CoA + Acetoacetyl-CoA (R00238, EC 2.3.1.9). Catalysed by acetyl-CoA C-acetyltransferase: phaA (RL4621), pRL120369, pRL100301, RL0592.
2. Acetoacetyl-CoA + Acetyl-CoA => (S)-3-Hydroxy-3-methylglutaryl-CoA. Reaction R01978. No gene is listed for this step.
3. (S)-3-Hydroxy-3-methylglutaryl-CoA => Acetoacetate + Acetyl-CoA. Reaction R01360. No gene is listed for this step.
4. Acetoacetate <=> (R)-3-Hydroxybutanoate. (R)-3-Hydroxybutanoate + NAD+ <=> Acetoacetate + NADH + H+ (R01361, EC 1.1.1.30). Catalysed by 3-hydroxybutyrate dehydrogenase: bdhA1 (RL3569), bdhA2 (pRL90175).
5. From the product of step 3: Acetoacetate => Acetone. Acetoacetate <=> Acetone + CO2 (R01366, EC 4.1.1.4). Catalysed by acetoacetate decarboxylase: adc (pRL90174).

[Further reactions]
* Acetoacetate => Acetoacetyl-CoA. ATP + Acetoacetate + CoA <=> AMP + Diphosphate + Acetoacetyl-CoA (R01357, EC 6.2.1.16). Catalysed by acetoacetyl-CoA synthetase: acsA1 (RL0768).
* Succinate <=> Fumarate. Quinone + Succinate <=> Hydroquinone + Fumarate (R02164, EC 1.3.5.1). Catalysed by succinate dehydrogenase flavoprotein subunit: sdhA (RL4444); succinate dehydrogenase iron-sulfur subunit: sdhB (RL4443); succinate dehydrogenase cytochrome b subunit: sdhC (RL4446); succinate dehydrogenase membrane anchor subunit: sdhD (RL4445).
* (R)-Malate <=> Pyruvate. (R)-Malate + NAD+ <=> Pyruvate + CO2 + NADH + H+ (R00215, EC 1.1.1.83). Catalysed by tartrate dehydrogenase/decarboxylase / D-malate dehydrogenase: pRL120629, RL0995, ttuC (pRL110153).
* Pyruvate => (S)-2-Acetolactate. (S)-2-Acetolactate + CO2 <=> 2 Pyruvate (R00226, EC 2.2.1.6). Catalysed by acetolactate synthase I/II/III large subunit: pRL100055, budB (pRL120271), ilvI (RL3245), ilvG (RL3338); acetolactate synthase I/III small subunit: ilvH (RL3244).
* (R)-Acetoin <=> (R,R)-Butane-2,3-diol. (R,R)-Butane-2,3-diol + NAD+ <=> (R)-Acetoin + NADH + H+ (R02946, EC 1.1.1.4). Catalysed by meso-butanediol dehydrogenase / (S,S)-butanediol dehydrogenase / diacetyl reductase: RL2725.
* Diacetyl => (R)-Acetoin. (R)-Acetoin + NAD+ <=> Diacetyl + NADH + H+ (R02855, EC 1.1.1.303). Catalysed by meso-butanediol dehydrogenase / (S,S)-butanediol dehydrogenase / diacetyl reductase: RL2725.
* Diacetyl => (S)-Acetoin. Diacetyl + NADH + H+ <=> (S)-Acetoin + NAD+ (R09078, EC 1.1.1.304). Catalysed by meso-butanediol dehydrogenase / (S,S)-butanediol dehydrogenase / diacetyl reductase: RL2725.
* (S)-Acetoin <=> (S,S)-Butane-2,3-diol. (S,S)-Butane-2,3-diol + NAD+ <=> (S)-Acetoin + NADH + H+ (R03707, EC 1.1.1.76). Catalysed by meso-butanediol dehydrogenase / (S,S)-butanediol dehydrogenase / diacetyl reductase: RL2725.
* Butanoyl-CoA => Crotonoyl-CoA. Butanoyl-CoA + FAD <=> FADH2 + Crotonoyl-CoA (R01175, EC 1.3.8.1). Catalysed by butyryl-CoA dehydrogenase: pRL100302.
* Crotonoyl-CoA <=> (S)-3-Hydroxybutanoyl-CoA. (S)-3-Hydroxybutanoyl-CoA <=> Crotonoyl-CoA + H2O (R03026, EC 4.2.1.150, 4.2.1.17). Catalysed by enoyl-CoA hydratase: RL0373; short-chain-enoyl-CoA hydratase: RL1822; 3-hydroxyacyl-CoA dehydrogenase / enoyl-CoA hydratase / 3-hydroxybutyryl-CoA epimerase: RL0594.
* (S)-3-Hydroxybutanoyl-CoA <=> Acetoacetyl-CoA. (S)-3-Hydroxybutanoyl-CoA + NAD+ <=> Acetoacetyl-CoA + NADH + H+ (R01975, EC 1.1.1.35). Catalysed by 3-hydroxyacyl-CoA dehydrogenase / enoyl-CoA hydratase / 3-hydroxybutyryl-CoA epimerase: RL0594.
* (S)-3-Hydroxybutanoyl-CoA <=> Acetoacetyl-CoA. (S)-3-Hydroxybutanoyl-CoA + NADP+ <=> Acetoacetyl-CoA + NADPH + H+ (R01976, EC 1.1.1.157). Catalysed by 3-hydroxybutyryl-CoA dehydrogenase: hbdA (RL4321).
* (S)-3-Hydroxybutanoyl-CoA <=> (R)-3-Hydroxybutanoyl-CoA (R03276, EC 5.1.2.3). Catalysed by 3-hydroxyacyl-CoA dehydrogenase / enoyl-CoA hydratase / 3-hydroxybutyryl-CoA epimerase: RL0594.
* (R)-3-Hydroxybutanoyl-CoA <=> Acetoacetyl-CoA. (R)-3-Hydroxybutanoyl-CoA + NADP+ <=> Acetoacetyl-CoA + NADPH + H+ (R01977, EC 1.1.1.36). Catalysed by acetoacetyl-CoA reductase: phaB (RL4620).
* (R)-3-Hydroxybutanoyl-CoA <=> Poly-beta-hydroxybutyrate. n (R)-3-Hydroxybutanoyl-CoA <=> Poly-beta-hydroxybutyrate + n CoA (R04254, EC 2.3.1.304). Catalysed by poly[(R)-3-hydroxyalkanoate] polymerase subunit PhaC: pRL100105, phaC (RL2094); poly[(R)-3-hydroxyalkanoate] polymerase subunit PhaE: pRL100104.
* Poly-beta-hydroxybutyrate <=> (R)-3-((R)-3-Hydroxybutanoyloxy)butanoate. Poly-beta-hydroxybutyrate + H2O <=> Poly[(R)-3-hydroxybutanoate]x + (R)-3-((R)-3-Hydroxybutanoyloxy)butanoate (R05118, EC 3.1.1.75). Catalysed by poly(3-hydroxybutyrate) depolymerase: RL0017.
* Maleic acid <=> Fumarate (R01087, EC 5.2.1.1). Catalysed by maleate isomerase: pRL120051, pRL100067.
* Succinyl-CoA <=> Succinate. Succinyl-CoA + Acetate <=> Acetyl-CoA + Succinate (R10343, EC 2.8.3.18). Catalysed by succinyl-CoA:acetate CoA-transferase: pRL90030.
* meso-2,3-Butanediol <=> (R)-Acetoin. meso-2,3-Butanediol + NAD+ <=> (R)-Acetoin + NADH + H+ (R10505, EC 1.1.1.-). Catalysed by meso-butanediol dehydrogenase / (S,S)-butanediol dehydrogenase / diacetyl reductase: RL2725.

The pathway described above: Butanoate metabolism - Rhizobium johnstonii
KEGG pathway rle00650
Class: Metabolism > Carbohydrate metabolism
